A KEGG organism pathway
Organism: Lysinibacillus capsici (Prokaryotes > Bacteria > Bacilli > Lysinibacillus)
Projected from a reference pathway through KEGG orthologs, so not all of it need apply to this organism.

[Reactions]
- Malonyl-CoA + Acyl-carrier protein => Malonyl-[acyl-carrier protein]. Malonyl-CoA + Acyl-carrier protein <=> CoA + Malonyl-[acyl-carrier protein] (R01626, EC 2.3.1.39). Catalysed by [acyl-carrier-protein] S-malonyltransferase: fabD (ICJ70_19415).
- Apo-[acyl-carrier protein] => Acyl-carrier protein. CoA + Apo-[acyl-carrier protein] <=> Adenosine 3',5'-bisphosphate + Acyl-carrier protein (R01625, EC 2.7.8.7). Catalysed by holo-[acyl-carrier protein] synthase: acpS (ICJ70_03150).

[Other genes on the map]
- acpP (ICJ70_19405): acyl carrier protein [K02078]

Name of this pathway: Mycolic acid biosynthesis - Lysinibacillus capsici
KEGG pathway lcap00074
Class: Metabolism > Lipid metabolism
